Organism: Struthidea cinerea. Proteins placed by automatic annotation (unreviewed entries).

Member: aldose 1-epimerase (EC 5.1.3.3). Genes: Galm (STRCIN_R04007, A0A7K8FB73)
  alpha-D-glucose = beta-D-glucose [RHEA:10264]
  alpha-D-galactose = beta-D-galactose [RHEA:28675]
Member: hexokinase (EC 2.7.1.1); glucokinase (EC 2.7.1.2). Genes: Hk1_0 (STRCIN_R04679, A0A7K8FAN8), Hk1_1 (STRCIN_R04685, A0A7K8FAQ5), Hk2_1 (STRCIN_R14404, A0A7K8FEA0)
  D-glucose + ATP = D-glucose 6-phosphate + ADP + H(+) [RHEA:17825]
  a D-hexose + ATP = a D-hexose 6-phosphate + ADP + H(+) [RHEA:22740]
  D-fructose + ATP = D-fructose 6-phosphate + ADP + H(+) [RHEA:16125]
Member: hexokinase (EC 2.7.1.1); glucokinase (EC 2.7.1.2). Genes: Gck (STRCIN_R05267, A0A7K8EX25), Hk2_0 (STRCIN_R05474, A0A7K8F6S3)
  D-glucose + ATP = D-glucose 6-phosphate + ADP + H(+) [RHEA:17825]
  a D-hexose + ATP = a D-hexose 6-phosphate + ADP + H(+) [RHEA:22740]
  D-fructose + ATP = D-fructose 6-phosphate + ADP + H(+) [RHEA:16125]
  D-mannose + ATP = D-mannose 6-phosphate + ADP + H(+) [RHEA:11028]

Pathway: hexose metabolism (carbohydrate metabolism) in Struthidea cinerea.
